A KEGG organism pathway
Organism: Pectobacterium odoriferum (Prokaryotes > Bacteria > Enterobacteria > Pectobacterium)
Derived from the reference map by orthology, which does not show that the pathway is active here.

## Genes
- BCS7_12435: transcription-repair coupling factor [K03723; EC 5.6.2.4]
- BCS7_17590: excinuclease ABC subunit
- BCS7_07585: excinuclease ABC subunit
- uvrC (BCS7_13450): excinuclease ABC subunit [K03703]

Name of this pathway: Nucleotide excision repair - Pectobacterium odoriferum
KEGG pathway pcv03420
Class: Genetic Information Processing > Replication and repair

Nucleotide excision repair (NER) is a mechanism to recognize and repair bulky DNA damage caused by compounds, environmental carcinogens, and exposure to UV-light. In humans hereditary defects in the NER pathway are linked to at least three diseases: xeroderma pigmentosum (XP), Cockayne syndrome (CS), and trichothiodystrophy (TTD). The repair of damaged DNA involves at least 30 polypeptides within two different sub-pathways of NER known as transcription-coupled repair (TCR-NER) and global genome repair (GGR-NER). TCR refers to the expedited repair of lesions located in the actively transcribed strand of genes by RNA polymerase II (RNAP II). In GGR-NER the first step of damage recognition involves XPC-hHR23B complex together with XPE complex (in prokaryotes, uvrAB complex). The following steps of GGR-NER and TCR-NER are similar.
